Pathway: Ribosome biogenesis in eukaryotes - Macaca thibetana thibetana (Pere David's macaque)
KEGG pathway mthb03008
Organism: Macaca thibetana thibetana (Pere David's macaque) (Eukaryotes > Animals > Mammals > Primates)
Projected from a reference pathway through KEGG orthologs, so not all of it need apply to this organism.
Class: Genetic Information Processing > Translation

Ribosomes are the cellular factories responsible for making proteins. In eukaryotes, ribosome biogenesis involves the production and correct assembly of four rRNAs and about 80 ribosomal proteins. It requires hundreds of factors not present in the mature particle. In the absence of these proteins, ribosome biogenesis is stalled and cell growth is terminated even under optimal growth conditions. The primary pre-rRNA transcript is assembled into the 90S pre-ribosome, which contains both 40S and 60S assembly factors. Within this complex, the pre-rRNA is cleaved. pre-60S ribosomes are subjected to several sequential processing steps in the nucleoplasm involving numerous assembly intermediates before it is exported to the cytoplasm and matured into the 60S ribosomal subunit. The pre-40S ribosome is matured to the small ribosomal subunit in the cytoplasm by cleavage.

Genes:
- CSNK2B (126953128): casein kinase II subunit beta [K03115]
- CSNK2A2 (126943871): casein kinase II subunit alpha' [K03097; EC 2.7.11.1]
- CSNK2A1 (126964242): casein kinase II subunit alpha isoform X1 [K03097; EC 2.7.11.1]
- NOL6 (126937379): nucleolar protein 6 isoform X1 [K14544]
- 126963638: ribosomal RNA-processing protein 7 homolog A [K14545]
- 126964031: ribosomal RNA-processing protein 7 homolog A-like [K14545]
- WDR43 (126933827): WD repeat-containing protein 43 [K14546]
- UTP4 (126944060): U3 small nucleolar RNA-associated protein 4 homolog [K14548]
- UTP15 (126956514): U3 small nucleolar RNA-associated protein 15 homolog [K14549]
- HEATR1 (126942222): HEAT repeat-containing protein 1 [K14550]
- WDR75 (126932749): WD repeat-containing protein 75 isoform X1 [K14552]
- UTP18 (126939610): U3 small nucleolar RNA-associated protein 18 homolog [K14553]
- WDR36 (126956221): WD repeat-containing protein 36 [K14554]
- TBL3 (126944604): transducin beta-like protein 3 isoform X1 [K14555]
- WDR3 (126930956): WD repeat-containing protein 3 [K14556]
- UTP6 (126938982): U3 small nucleolar RNA-associated protein 6 homolog isoform X1 [K14557]
- PWP2 (126950615): periodic tryptophan protein 2 homolog [K14558]
- MPHOSPH10 (126934019): U3 small nucleolar ribonucleoprotein protein MPP10 [K14559]
- IMP3 (126960026): U3 small nucleolar ribonucleoprotein protein IMP3 [K14560]
- IMP4 (126947933): U3 small nucleolar ribonucleoprotein protein IMP4 [K14561]
- TCOF1 (126956579): treacle protein isoform X1 [K14562]
- FBLL1 (126957136): LOW QUALITY PROTEIN: rRNA/tRNA 2'-O-methyltransferase fibrillarin-like protein 1 [K14563; EC 2.1.1.-]
- FBL (126942064): rRNA 2'-O-methyltransferase fibrillarin [K14563; EC 2.1.1.-]
- NOP56 (126929399): nucleolar protein 56 isoform X1 [K14564]
- NOP58 (126932183): nucleolar protein 58 isoform X1 [K14565]
- SNU13 (126963670): NHP2-like protein 1 isoform X1 [K12845]
- DKC1 (126945463): H/ACA ribonucleoprotein complex subunit DKC1 [K11131; EC 5.4.99.-]
- NHP2 (126956932): H/ACA ribonucleoprotein complex subunit 2 [K11129]
- GAR1 (126954948): H/ACA ribonucleoprotein complex subunit 1 isoform X1 [K11128]
- 126930941: H/ACA ribonucleoprotein complex subunit 3-like [K11130]
- NOP10 (126958868): H/ACA ribonucleoprotein complex subunit 3 [K11130]
- 126940316: rRNA-processing protein FCF1 homolog [K14566]
- FCF1 (126959568): rRNA-processing protein FCF1 homolog isoform X1 [K14566]
- UTP14A (126946779): U3 small nucleolar RNA-associated protein 14 homolog A isoform X1 [K14567]
- UTP14C (126940417): U3 small nucleolar RNA-associated protein 14 homolog C isoform X1 [K14567]
- DROSHA (126956184): ribonuclease 3 [K03685; EC 3.1.26.3]
- EMG1 (126930472): ribosomal RNA small subunit methyltransferase NEP1 isoform X1 [K14568; EC 2.1.1.260]
- BMS1 (126962229): LOW QUALITY PROTEIN: ribosome biogenesis protein BMS1 homolog [K14569]
- 126933033: LOW QUALITY PROTEIN: ribosome biogenesis protein BMS1 homolog [K14569]
- 126933037: LOW QUALITY PROTEIN: ribosome biogenesis protein BMS1 homolog [K14569]
- NAT10 (126936224): RNA cytidine acetyltransferase [K14521; EC 2.3.1.-]
- RCL1 (126937563): RNA 3'-terminal phosphate cyclase-like protein isoform X1 [K11108]
- POP1 (126961139): ribonucleases P/MRP protein subunit POP1 isoform X1 [K01164; EC 3.1.26.5]
- RPP38 (126962397): ribonuclease P protein subunit p38 [K14523; EC 3.1.26.5]
- POP4 (126943627): ribonuclease P protein subunit p29 isoform X1 [K03538; EC 3.1.26.5]
- POP5 (126930702): ribonuclease P/MRP protein subunit POP5 isoform X1 [K03537; EC 3.1.26.5]
- RPP25L (126937428): ribonuclease P protein subunit p25-like protein [K14525; EC 3.1.26.5]
- 126962857: ribonuclease P protein subunit p25-like protein [K14525; EC 3.1.26.5]
- RPP25 (126960022): ribonuclease P protein subunit p25 [K14525; EC 3.1.26.5]
- POP7 (126950427): ribonuclease P protein subunit p20 [K14527; EC 3.1.26.5]
- RPP30 (126963419): ribonuclease P protein subunit p30 [K03539; EC 3.1.26.5]
- RPP40 (126951965): ribonuclease P protein subunit p40 [K14530; EC 3.1.26.5]
- REXO1 (126942472): RNA exonuclease 1 homolog [K14570; EC 3.1.-.-]
- REXO5 (126944942): RNA exonuclease 5 [K14570; EC 3.1.-.-]
- 126960663: LOW QUALITY PROTEIN: exonuclease GOR-like [K14570; EC 3.1.-.-]
- REXO2 (126935928): oligoribonuclease, mitochondrial [K13288; EC 3.1.-.-]
- XRN1 (126947466): 5'-3' exoribonuclease 1 isoform X1 [K12618; EC 3.1.13.-]
- XRN2 (126929220): 5'-3' exoribonuclease 2 isoform X1 [K12619; EC 3.1.13.-]
- GTPBP4 (126963272): GTP-binding protein 4 isoform X1 [K06943]
- GNL2 (126959342): LOW QUALITY PROTEIN: nucleolar GTP-binding protein 2 [K14537]
- 126956988: LOW QUALITY PROTEIN: guanine nucleotide-binding protein-like 3-like protein [K14538]
- GNL3L (126946512): guanine nucleotide-binding protein-like 3-like protein [K14538]
- GNL3 (126947615): guanine nucleotide-binding protein-like 3 [K14538]
- NVL (126937276): nuclear valosin-containing protein-like isoform X1 [K14571]
- MDN1 (126953826): midasin isoform X1 [K14572]
- RBM28 (126949774): RNA-binding protein 28 [K14573]
- NOB1 (126944077): RNA-binding protein NOB1 [K11883]
- RAN (126930550): GTP-binding nuclear protein Ran [K07936]
- XPO1 (126933589): exportin-1 isoform X1 [K14290]
- NMD3 (126948309): 60S ribosomal export protein NMD3 isoform X1 [K07562]
- 126945855: nuclear RNA export factor 5-like [K14284]
- 126945992: nuclear RNA export factor 2 isoform X1 [K14284]
- NXF3 (126945994): nuclear RNA export factor 3 isoform X1 [K14284]
- NXF1 (126935466): nuclear RNA export factor 1 [K14284]
- NXT2 (126945321): NTF2-related export protein 2 isoform X1 [K14285]
- NXT1 (126929320): NTF2-related export protein 1 [K14285]
- EIF6 (126964266): eukaryotic translation initiation factor 6 isoform X1 [K03264]
- SBDS (126950309): ribosome maturation protein SBDS [K14574]
- EFL1 (126959917): elongation factor-like GTPase 1 isoform X1 [K14536; EC 3.6.5.-]
- LSG1 (126947958): large subunit GTPase 1 homolog isoform X1 [K14539; EC 3.6.1.-]
- AFG2A (126954982): ribosome biogenesis protein SPATA5 isoform X1 [K14575]
- AK6 (126956553): adenylate kinase isoenzyme 6 [K18532; EC 2.7.4.3]
- RIOK1 (126952656): serine/threonine-protein kinase RIO1 [K07178; EC 2.7.11.1]
- RIOK2 (126957468): serine/threonine-protein kinase RIO2 [K07179; EC 2.7.11.1]
- 126947367: 18S ribosomal RNA [K01979]
- 126947365: 5.8S ribosomal RNA [K01986]
- 126947368: 28S ribosomal RNA [K01982]
- 126940096: small nucleolar RNA U3 [K14483]
- 126960418: small nucleolar RNA U3 [K14483]
- 126943637: small nucleolar RNA U3 [K14483]
- 126957837: small nucleolar RNA U3 [K14483]
- 126936766: small nucleolar RNA U3 [K14483]
- 126954133: small nucleolar RNA U3 [K14483]
- 126929958: small nucleolar RNA U3 [K14483]
- 126951905: small nucleolar RNA U3 [K14483]
- 126963524: small nucleolar RNA U3 [K14483]
- 126947082: small nucleolar RNA U3 [K14483]
- 126951907: small nucleolar RNA U3 [K14483]
- 126934590: small nucleolar RNA U3 [K14483]
- 126954134: small nucleolar RNA U3 [K14483]
- 126961969: small nucleolar RNA U3 [K14483]
- 126951908: small nucleolar RNA U3 [K14483]
- 126947083: small nucleolar RNA U3 [K14483]
- 126949585: small nucleolar RNA U3 [K14483]
- 126960453: small nucleolar RNA U3 [K14483]
- 126951906: small nucleolar RNA U3 [K14483]
- 126954135: small nucleolar RNA U3 [K14483]
- 126944308: small nucleolar RNA U3 [K14483]
- 126940092: small nucleolar RNA U3 [K14483]
- 126949587: small nucleolar RNA U3 [K14483]
- 126940094: small nucleolar RNA U3 [K14483]
- 126949589: small nucleolar RNA U3 [K14483]
- 126961968: small nucleolar RNA U3 [K14483]
- 126941620: small nucleolar RNA U3 [K14483]
- 126933328: small nucleolar RNA U3 [K14483]
- 126960442: small nucleolar RNA U3 [K14483]
- 126940090: small nucleolar RNA U3 [K14483]
- 126947085: small nucleolar RNA U3 [K14483]
- 126957836: small nucleolar RNA U3 [K14483]
- 126947440: small nucleolar RNA U3 [K14483]
- 126944307: small nucleolar RNA U3 [K14483]
- 126960430: small nucleolar RNA U3 [K14483]
- 126955917: small nucleolar RNA U3 [K14483]
- 126934592: small nucleolar RNA U3 [K14483]
- 126954136: small nucleolar RNA U3 [K14483]
- 126949590: small nucleolar RNA U3 [K14483]
- 126960406: small nucleolar RNA U3 [K14483]
- 126941622: small nucleolar RNA U3 [K14483]
- 126947441: small nucleolar RNA U3 [K14483]

Related pathways:
- Ribosome
